Amino sugar and nucleotide sugar metabolism - Paenibacillus swuensis
KEGG pathway pswu00520
Organism: Paenibacillus swuensis (Prokaryotes > Bacteria > Bacilli > Paenibacillus)
Derived from the reference map by orthology, which does not show that the pathway is active here.
Only part of this genome's gene assignments is listed here.
Class: Metabolism > Glycan biosynthesis and metabolism

## UDP-MurNAc biosynthesis, Fru-6P => UDP-MurNAc (module M00995, complete in this genome)
1. D-Fructose 6-phosphate => D-Glucosamine 6-phosphate. L-Glutamine + D-Fructose 6-phosphate <=> L-Glutamate + D-Glucosamine 6-phosphate (R00768, EC 2.6.1.16). Catalysed by glutamine---fructose-6-phosphate transaminase (isomerizing): SY83_05685.
2. D-Glucosamine 6-phosphate <=> alpha-D-Glucosamine 1-phosphate. alpha-D-Glucosamine 1-phosphate <=> D-Glucosamine 6-phosphate (R02060, EC 5.4.2.10). Catalysed by phosphoglucosamine mutase: SY83_05695.
3. alpha-D-Glucosamine 1-phosphate => N-Acetyl-alpha-D-glucosamine 1-phosphate. Acetyl-CoA + alpha-D-Glucosamine 1-phosphate <=> CoA + N-Acetyl-alpha-D-glucosamine 1-phosphate (R05332, EC 2.3.1.157). Catalysed by bifunctional UDP-N-acetylglucosamine pyrophosphorylase / glucosamine-1-phosphate N-acetyltransferase: glmU (SY83_06520).
4. N-Acetyl-alpha-D-glucosamine 1-phosphate => UDP-N-acetyl-alpha-D-glucosamine. UTP + N-Acetyl-alpha-D-glucosamine 1-phosphate <=> Diphosphate + UDP-N-acetyl-alpha-D-glucosamine (R00416, EC 2.7.7.23). Catalysed by bifunctional UDP-N-acetylglucosamine pyrophosphorylase / glucosamine-1-phosphate N-acetyltransferase: glmU.
5. UDP-N-acetyl-alpha-D-glucosamine => UDP-N-acetyl-3-(1-carboxyvinyl)-D-glucosamine. Phosphoenolpyruvate + UDP-N-acetyl-alpha-D-glucosamine <=> UDP-N-acetyl-3-(1-carboxyvinyl)-D-glucosamine + Orthophosphate (R00660, EC 2.5.1.7). Catalysed by UDP-N-acetylglucosamine 1-carboxyvinyltransferase: SY83_05870, SY83_10810, SY83_15065.
6. UDP-N-acetyl-3-(1-carboxyvinyl)-D-glucosamine => UDP-N-acetylmuramate. UDP-N-acetylmuramate + NAD+ <=> UDP-N-acetyl-3-(1-carboxyvinyl)-D-glucosamine + NADH + H+ (R03191, EC 1.3.1.98). Catalysed by UDP-N-acetylmuramate dehydrogenase: SY83_15060. Alternatively: UDP-N-acetylmuramate + NADP+ <=> UDP-N-acetyl-3-(1-carboxyvinyl)-D-glucosamine + NADPH + H+ (R03192, EC 1.3.1.98). Catalysed by UDP-N-acetylmuramate dehydrogenase: SY83_15060.

## UDP-Glc biosynthesis, Glc => UDP-Glc (module M00549, complete in this genome)
1. alpha-D-Glucose => alpha-D-Glucose 6-phosphate. ATP + alpha-D-Glucose <=> ADP + alpha-D-Glucose 6-phosphate (R01786, EC 2.7.1.2). Catalysed by glucokinase: SY83_11800, SY83_17640.
2. alpha-D-Glucose 6-phosphate <=> D-Glucose 1-phosphate. D-Glucose 1-phosphate <=> alpha-D-Glucose 6-phosphate (R00959, EC 5.4.2.2). Catalysed by phosphoglucomutase: SY83_10855.
3. D-Glucose 1-phosphate <=> UDP-glucose. UTP + D-Glucose 1-phosphate <=> Diphosphate + UDP-glucose (R00289, EC 2.7.7.9). Catalysed by UTP--glucose-1-phosphate uridylyltransferase: SY83_09025, SY83_15590.

## UDP-Gal biosynthesis, Gal => UDP-Gal (module M00554, complete in this genome)
1. alpha-D-Galactose => alpha-D-Galactose 1-phosphate. ATP + alpha-D-Galactose <=> ADP + alpha-D-Galactose 1-phosphate (R01092, EC 2.7.1.6). Catalysed by galactokinase: SY83_12655.
2. alpha-D-Galactose 1-phosphate <=> UDP-alpha-D-galactose. UDP-glucose + alpha-D-Galactose 1-phosphate <=> D-Glucose 1-phosphate + UDP-alpha-D-galactose (R00955, EC 2.7.7.12). Catalysed by UDPglucose--hexose-1-phosphate uridylyltransferase: SY83_12645.

## UDP-GlcA/GalA biosynthesis, UDP-Glc => UDP-GlcA => UDP-GalA (module M00999, complete in this genome)
1. UDP-glucose => UDP-glucuronate. UDP-glucose + H2O + 2 NAD+ <=> UDP-glucuronate + 2 NADH + 2 H+ (R00286, EC 1.1.1.22). Catalysed by UDPglucose 6-dehydrogenase: SY83_08150, SY83_12840.
2. UDP-glucuronate <=> UDP-D-galacturonate (R01385, EC 5.1.3.6). Catalysed by UDP-glucuronate 4-epimerase: SY83_02705.

## GDP-Man biosynthesis, Fru-6P => GDP-Man (module M01000, partly present)
1. D-Fructose 6-phosphate <=> D-Mannose 6-phosphate. D-Mannose 6-phosphate <=> D-Fructose 6-phosphate (R00772, EC 5.3.1.8). Catalysed by mannose-6-phosphate isomerase: SY83_08515.
2. D-Mannose 6-phosphate <=> D-Mannose 1-phosphate. Reaction R01818.
3. D-Mannose 1-phosphate <=> GDP-mannose. GTP + D-Mannose 1-phosphate <=> Diphosphate + GDP-mannose (R00885, EC 2.7.7.13). Catalysed by mannose-1-phosphate guanylyltransferase: SY83_08065, SY83_08990, SY83_13095.

## Further reactions
* 1,6-Anhydro-N-acetyl-beta-muramate => N-Acetylmuramic acid 6-phosphate. ATP + 1,6-Anhydro-N-acetyl-beta-muramate + H2O <=> ADP + N-Acetylmuramic acid 6-phosphate (R12755, EC 2.7.1.170). Catalysed by anhydro-N-acetylmuramic acid kinase: SY83_20080.
* UDP-glucose <=> UDP-alpha-D-galactose (R00291, EC 5.1.3.2). Catalysed by UDP-glucose 4-epimerase: SY83_07075, SY83_08170, SY83_12650.
* D-Glucosamine 6-phosphate => D-Fructose 6-phosphate. D-Glucosamine 6-phosphate + H2O <=> D-Fructose 6-phosphate + Ammonia (R00765, EC 3.5.99.6). Catalysed by glucosamine-6-phosphate deaminase: SY83_17635.
* UDP-N-acetyl-alpha-D-glucosamine <=> UDP-N-acetyl-D-mannosamine (R00420, EC 5.1.3.14). Catalysed by UDP-N-acetylglucosamine 2-epimerase (non-hydrolysing): SY83_07085, SY83_10690.
* Chitin => N-Acetyl-D-glucosamine. Chitin + H2O <=> N-Acetyl-D-glucosamine + Chitin (R01206, EC 3.2.1.14). Catalysed by chitinase: SY83_00105, SY83_07735.
* N-Acetyl-D-mannosamine 6-phosphate <=> N-Acetyl-D-glucosamine 6-phosphate. N-Acetyl-D-glucosamine 6-phosphate <=> N-Acetyl-D-mannosamine 6-phosphate (R02087, EC 5.1.3.9). Catalysed by N-acylglucosamine-6-phosphate 2-epimerase: SY83_14295.
* N-Acetyl-D-glucosamine 6-phosphate => D-Glucosamine 6-phosphate. N-Acetyl-D-glucosamine 6-phosphate + H2O <=> D-Glucosamine 6-phosphate + Acetate (R02059, EC 3.5.1.25). Catalysed by N-acetylglucosamine-6-phosphate deacetylase: SY83_17645.
* N-Acetyl-D-glucosamine => N-Acetyl-D-glucosamine 6-phosphate. Protein N(pi)-phospho-L-histidine + N-Acetyl-D-glucosamine <=> Protein histidine + N-Acetyl-D-glucosamine 6-phosphate (R05199, EC 2.7.1.193). Catalysed by sugar PTS system EIIA component: SY83_10525; N-acetylglucosamine PTS system EIICBA or EIICB component: SY83_10520.
* Chitin => Chitobiose. Chitin + H2O <=> Chitobiose + Chitin (R02334, EC 3.2.1.14). Catalysed by chitinase: SY83_00105, SY83_07735.
* Chitobiose => N-Acetyl-D-glucosamine. Chitobiose + H2O <=> 2 N-Acetyl-D-glucosamine (R00022, EC 3.2.1.52). Catalysed by beta-N-acetylhexosaminidase: SY83_05150, SY83_12430, SY83_20085.
* N-Acetylmuramic acid 6-phosphate <=> N-Acetyl-D-glucosamine 6-phosphate. (R)-Lactate + N-Acetyl-D-glucosamine 6-phosphate <=> N-Acetylmuramic acid 6-phosphate + H2O (R08555, EC 4.2.1.126). Catalysed by N-acetylmuramic acid 6-phosphate etherase: murQ (SY83_20115).
* N-Acetylmuramate => N-Acetylmuramic acid 6-phosphate. N-Acetylmuramate + Protein N(pi)-phospho-L-histidine <=> N-Acetylmuramic acid 6-phosphate + Protein histidine (R08559, EC 2.7.1.192). Catalysed by sugar PTS system EIIA component: SY83_10525.
* alpha-D-Glucose 6-phosphate <=> beta-D-Fructose 6-phosphate (R02740, EC 5.3.1.9). Catalysed by glucose-6-phosphate isomerase: SY83_08720.
* alpha-D-Glucose 6-phosphate <=> D-Fructose 6-phosphate (R13199, EC 5.3.1.9). Catalysed by glucose-6-phosphate isomerase: SY83_08720.
* D-Glucose 1-phosphate <=> ADP-glucose. ATP + D-Glucose 1-phosphate <=> Diphosphate + ADP-glucose (R00948, EC 2.7.7.27). Catalysed by glucose-1-phosphate adenylyltransferase: SY83_03825, glgC (SY83_03830), SY83_19465, glgC (SY83_19470).
* D-Glucose 1-phosphate => dTDP-glucose. dTTP + D-Glucose 1-phosphate <=> Diphosphate + dTDP-glucose (R02328, EC 2.7.7.24). Catalysed by glucose-1-phosphate thymidylyltransferase: SY83_07215, SY83_13160.
* 1,4-beta-D-Xylan => D-Xylose. D-Xylose + 1,4-beta-D-Xylan <=> 1,4-beta-D-Xylan + H2O (R01433, EC 3.2.1.37). Catalysed by xylan 1,4-beta-xylosidase: SY83_03080, SY83_06165, SY83_07025.
* D-Fructose => D-Fructose 6-phosphate. ATP + D-Fructose <=> ADP + D-Fructose 6-phosphate (R00760, EC 2.7.1.4). Catalysed by fructokinase: SY83_03495.
* D-Glucose => alpha-D-Glucose 6-phosphate. Protein N(pi)-phospho-L-histidine + D-Glucose <=> Protein histidine + alpha-D-Glucose 6-phosphate (R02738, EC 2.7.1.199). Catalysed by sugar PTS system EIIA component: SY83_10525; glucose PTS system EIICBA or EIICB component: SY83_07375, SY83_15425.

## Modules complete in this genome
* UDP-Glc biosynthesis, Glc => UDP-Glc (M00549)
* UDP-Gal biosynthesis, Gal => UDP-Gal (M00554)
* UDP-GlcNAc biosynthesis, prokaryotes, Fru-6P => UDP-GlcNAc (M00909)
* UDP-MurNAc biosynthesis, Fru-6P => UDP-MurNAc (M00995)
* UDP-GlcA/GalA biosynthesis, UDP-Glc => UDP-GlcA => UDP-GalA (M00999)
